Tricarboxylic acid cycle in Secundilactobacillus malefermentans

Class: Carbohydrate metabolism. Proteins placed by automatic annotation (unreviewed entries).

Sub-pathway: (S)-malate from fumarate
Step 1 of 1: fumarate hydratase (EC 4.2.1.2). Genes: fumC (C5L31_001799, A0A4R5NTK5)
  (S)-malate = fumarate + H2O [RHEA:12460]
